# Vesicle trafficking > post-Golgi trafficking > target membrane fusion > membrane fusion complexes > Qc-type SNARE components > SYP6-group component

Organism: Brassica rapa
Source: MapMan bin assignment (PLAZA 5.0)

Genes assigned to this bin (3):
- BraA07t28906Z
- BraA08t34499Z
- BraA09t39265Z

Identifier: 22.3.5.1.4.2
Parent bin: Vesicle trafficking > post-Golgi trafficking > target membrane fusion > membrane fusion complexes > Qc-type SNARE components
